# Glycerolipid metabolism - Nitrosopumilus sp. K4
KEGG pathway nip00561
Organism: Nitrosopumilus sp. K4 (Prokaryotes > Archaea > Nitrososphaerota > Nitrosopumilus)
The steps and any description are KEGG's general ones. This genome's genes are matched to them by orthology.
Class: Metabolism > Lipid metabolism

## Reactions
UDP-glucose => UDP-6-sulfoquinovose. UDP-glucose + Sulfite <=> UDP-6-sulfoquinovose + H2O (R05775, EC 3.13.1.1). Catalysed by UDP-sulfoquinovose synthase: NsoK4_08845.
D-Glycerate => 2-Phospho-D-glycerate. D-Glycerate + ATP <=> 2-Phospho-D-glycerate + ADP (R08572, EC 2.7.1.165). Catalysed by glycerate 2-kinase: NsoK4_02210.
